EMBL GEMs Marinomonas posidonica IVIA Po 181: Methionine Metabolism
Organism: Marinomonas posidonica IVIA Po 181
20 reactions and 17 genes.
The model file names no subsystems; reactions are grouped by the subsystem or pathway that their identifiers have in BiGG, VMH, KEGG or MetaCyc, so a group may be only a fragment of its pathway.

reaction | equation | compartment | EC | gene rule | PMID
Homoserine O trans acetylase | Acetyl-CoA + L-Homoserine <-> CoA + O Acetyl L homoserine | cytosol | 2.3.1.31 | WP_013797518.1 or (WP_013797898.1 and WP_013797899.1) | -
O acetylhomoserine  thiol  lyase | Hydrogen sulfide + O Acetyl L homoserine -> Acetate + H+ + L-Homocysteine | cytosol | 2.5.1.49 | WP_013796808.1 | -
Homocysteine S-methyltransferase | S-Adenosyl-L-methionine + L-Homocysteine -> S-Adenosyl-L-homocysteine + H+ + L-Methionine | cytosol | 2.1.1.10 | WP_013797378.1 or WP_049782751.1 | -
S-adenosylhomocysteine nucleosidase | S-Adenosyl-L-homocysteine + H2O -> Adenine + S-Ribosyl-L-homocysteine | cytosol | 3.2.2.9 | WP_013794667.1 or WP_013797879.1 | -
S-ribosylhomocysteine cleavage enzyme | S-Ribosyl-L-homocysteine -> 4,5-dihydroxy-2,3-pentanedione + L-Homocysteine | cytosol | 4.4.1.21 | WP_013797084.1 | -
4,5-dihydroxy-2,3-pentanedione cyclization (spontaneous) | 4,5-dihydroxy-2,3-pentanedione -> H2O + 4-hydroxy-5-methyl-3(2H)-furanone | cytosol | - | none (spontaneous) | -
Methionine synthase | 5-Methyltetrahydrofolate + L-Homocysteine -> H+ + L-Methionine + 5,6,7,8-Tetrahydrofolate | cytosol | 2.1.1.13 | WP_013796300.1 | -
Methionine adenosyltransferase | ATP + H2O + L-Methionine -> S-Adenosyl-L-methionine + Phosphate + Diphosphate | cytosol | 2.5.1.6 | WP_013797886.1 | -
Cytosine 5 methyltransferase | S-Adenosyl-L-methionine + Cytosine <-> S-Adenosyl-L-homocysteine + H+ + 5-Methylcytosine | cytosol | 2.1.1.37 | WP_013794697.1 | -
Methionine oxidation (spontaneous) | Hydrogen peroxide + L-Methionine -> H2O + L-Methionine Sulfoxide | cytosol | - | none (spontaneous) | -
L-methionine-S-oxide reductase | L-Methionine Sulfoxide + Reduced thioredoxin -> H2O + L-Methionine + Oxidized thioredoxin | cytosol | 1.8.4.14 | WP_013795253.1 and WP_013796547.1 | -
Methionine oxidation 2 (spontaneous) | Hydrogen peroxide + L-Methionine -> H2O + L-methionine-R-sulfoxide | cytosol | - | none (spontaneous) | -
L-methionine-R-sulfoxide reductase | L-methionine-R-sulfoxide + Reduced thioredoxin -> H2O + L-Methionine + Oxidized thioredoxin | cytosol | 1.8.4.14 | WP_013796202.1 or (WP_013795253.1 and WP_013796202.1) | -
METS | 5-Methyltetrahydrofolate + L-Homocysteine -> L-Methionine + 5,6,7,8-Tetrahydrofolate | cytosol | 2.1.1.13 | WP_013796300.1 | -
Homoserine O-succinyltransferase | L-Homoserine + Succinyl-CoA -> CoA + O-Succinyl-L-homoserine | cytosol | 2.3.1.46 | - | -
O-succinylhomoserine lyase (L-cysteine) | L-Cysteine + O-Succinyl-L-homoserine -> L-Cystathionine + H+ + Succinate | cytosol | 2.5.1.48 | WP_013797454.1 | -
Cystathionine g lyase | L-Cystathionine + H2O -> 2-Oxobutanoate + L-Cysteine + Ammonium | cytosol | 4.4.1.1 | WP_013797454.1 | -
Cystathionine b-lyase | L-Cystathionine + H2O -> L-Homocysteine + Ammonium + Pyruvate | cytosol | 4.4.1.8 | WP_013795278.1 | -
O-succinylhomoserine lyase (H2S) | Hydrogen sulfide + O-Succinyl-L-homoserine -> H+ + L-Homocysteine + Succinate | cytosol | 2.5.1.48 | WP_013797454.1 | -
O succinylhomoserine lyase  elimination   reversible | H2O + O-Succinyl-L-homoserine -> 2-Oxobutanoate + H+ + Ammonium + Succinate | cytosol | 4.2.99.9 | WP_013797454.1 | -

Genes: WP_013794667.1, WP_013797879.1, WP_013796808.1, WP_013797454.1, WP_013795278.1, WP_013794697.1, WP_013797378.1, WP_049782751.1, WP_013797518.1, WP_013797898.1, WP_013797899.1, WP_013797886.1, WP_013796300.1, WP_013795253.1, WP_013796547.1, WP_013796202.1, WP_013797084.1